A KEGG organism pathway
Organism: Methylobacterium nodulans (Prokaryotes > Bacteria > Alphaproteobacteria > Methylobacterium)
Derived from the reference map by orthology, which does not show that the pathway is active here.

## Reactions
* 3,4-Dihydroxybenzoate => 3-Carboxy-cis,cis-muconate. 3,4-Dihydroxybenzoate + Oxygen <=> 3-Carboxy-cis,cis-muconate (R01631, EC 1.13.11.3). Catalysed by protocatechuate 3,4-dioxygenase, alpha subunit: Mnod_2086; protocatechuate 3,4-dioxygenase, beta subunit: Mnod_2087.
* Fluorene => Fluoren-9-ol. Fluorene + Oxygen + NADH + H+ <=> Fluoren-9-ol + NAD+ + H2O (R05422, EC 1.14.12.12, 1.14.12.-). Catalysed by naphthalene 1,2-dioxygenase ferredoxin reductase component: Mnod_0136.
* Fluorene => (+)-(3S,4R)-cis-3,4-Dihydroxy-3,4-dihydrofluorene. Fluorene + Oxygen + NADH + H+ <=> (+)-(3S,4R)-cis-3,4-Dihydroxy-3,4-dihydrofluorene + NAD+ (R05423, EC 1.14.12.12). Catalysed by naphthalene 1,2-dioxygenase ferredoxin reductase component: Mnod_0136.
* Anthracene => Anthracene-cis-1,2-dihydrodiol. Anthracene + Oxygen + NADH + H+ <=> Anthracene-cis-1,2-dihydrodiol + NAD+ (R07704, EC 1.14.12.12). Catalysed by naphthalene 1,2-dioxygenase ferredoxin reductase component: Mnod_0136.
* Benzo[a]pyrene => Benzo[a]pyrene-cis-9,10-dihydrodiol. Benzo[a]pyrene + Oxygen + NADH + H+ <=> Benzo[a]pyrene-cis-9,10-dihydrodiol + NAD+ (R09159, EC 1.14.12.12). Catalysed by naphthalene 1,2-dioxygenase ferredoxin reductase component: Mnod_0136.

The pathway described above: Polycyclic aromatic hydrocarbon degradation - Methylobacterium nodulans
KEGG pathway mno00624
Class: Metabolism > Xenobiotics biodegradation and metabolism
